Organism: Pisum sativum
Source: MapMan bin assignment (PLAZA 5.0)

Genes assigned to this bin (2):
- Psat6g142360
- Psat6g116600

MapMan bin: Solute transport > carrier-mediated transport > MOP superfamily > lipid-linked oligosaccharide transporter (RFT)
Identifier: 24.2.4.2
Parent bin: Solute transport > carrier-mediated transport > MOP superfamily
